UMP biosynthesis via salvage pathway in Tepidimonas thermarum

Class: Pyrimidine metabolism. Proteins placed by automatic annotation (unreviewed entries).

Sub-pathway: UMP from uracil
Step 1 of 1: uracil phosphoribosyltransferase (EC 2.4.2.9). Genes: upp (Tther_01050, A0A554X3K8)
  UMP + diphosphate = 5-phospho-alpha-D-ribose 1-diphosphate + uracil [RHEA:13017]
